Organism: Cohnella herbarum. Proteins placed by automatic annotation (unreviewed entries).

Member: acyl phosphate:glycerol-3-phosphate acyltransferase (EC 2.3.1.275). Genes: plsY (HH215_03855, A0A7Z2ZQ28)
  an acyl phosphate + sn-glycerol 3-phosphate = a 1-acyl-sn-glycero-3-phosphate + phosphate [RHEA:34075]
Member: phosphate acyltransferase (EC 2.3.1.274). Genes: plsX (HH215_09755, A0A7Z2ZL20)
  a fatty acyl-[ACP] + phosphate = an acyl phosphate + holo-[ACP] [RHEA:42292]

Pathway: phospholipid metabolism (lipid metabolism) in Cohnella herbarum.
